Pathway: Glycerolipid metabolism - Rhizobium johnstonii
KEGG pathway rle00561
Organism: Rhizobium johnstonii (Prokaryotes > Bacteria > Alphaproteobacteria > Rhizobium)
Projected from a reference pathway through KEGG orthologs, so not all of it need apply to this organism.
Class: Metabolism > Lipid metabolism

[Reactions]
* 1-Acyl-sn-glycerol 3-phosphate => Phosphatidate. Phosphatidate + CoA <=> 1-Acyl-sn-glycerol 3-phosphate + Acyl-CoA (R02241, EC 2.3.1.51). Catalysed by 1-acyl-sn-glycerol-3-phosphate acyltransferase: RL4333.
* UDP-glucose => UDP-6-sulfoquinovose. UDP-glucose + Sulfite <=> UDP-6-sulfoquinovose + H2O (R05775, EC 3.13.1.1). Catalysed by UDP-sulfoquinovose synthase: sqdB (RL3975).
* Glycerol => sn-Glycerol 3-phosphate. ATP + Glycerol <=> ADP + sn-Glycerol 3-phosphate (R00847, EC 2.7.1.30). Catalysed by glycerol kinase: glpK1 (RL3568), glpK2 (pRL90081), glpK3 (RL2717).
* Acyl phosphate + sn-Glycerol 3-phosphate => 1-Acyl-sn-glycerol 3-phosphate. Acyl phosphate + sn-Glycerol 3-phosphate <=> 1-Acyl-sn-glycerol 3-phosphate + Orthophosphate (R12241, EC 2.3.1.275). Catalysed by acyl phosphate:glycerol-3-phosphate acyltransferase: RL2428, RL1737.
* 1,2-Diacyl-sn-glycerol => Phosphatidate. ATP + 1,2-Diacyl-sn-glycerol <=> ADP + Phosphatidate (R02240, EC 2.7.1.107). Catalysed by diacylglycerol kinase (ATP): dgkA (RL2780).
* Digalactosyl-diacylglycerol => 1,2-Diacyl-3-beta-D-galactosyl-sn-glycerol. Digalactosyl-diacylglycerol + H2O <=> 1,2-Diacyl-3-beta-D-galactosyl-sn-glycerol + D-Galactose (R04470, EC 3.2.1.22). Catalysed by alpha-galactosidase: melA (pRL120256), pRL110242, pRL110247.
* 1,2-Diacyl-sn-glycerol => 1,2-Diacyl-3-alpha-D-glucosyl-sn-glycerol. UDP-glucose + 1,2-Diacyl-sn-glycerol <=> UDP + 1,2-Diacyl-3-alpha-D-glucosyl-sn-glycerol (R10850, EC 2.4.1.337). Catalysed by 1,2-diacylglycerol 3-alpha-glucosyltransferase/glucuronosyltransferase: RL3550.
* Glycerone => Glycerone phosphate. Phosphoenolpyruvate + Glycerone <=> Pyruvate + Glycerone phosphate (R01012, EC 2.7.1.121). Catalysed by phosphoenolpyruvate---glycerone phosphotransferase subunit DhaK: RL1751, dhaKp12 (pRL120387), dhaK2 (RL2906), dhaK3 (RL1749); phosphoenolpyruvate---glycerone phosphotransferase subunit DhaL: dhaL1 (RL2901), dhaL4 (RL1752), dhaLp12 (pRL120386), dhaL3 (RL1750); phosphoenolpyruvate---glycerone phosphotransferase subunit DhaM: RL2902.
* D-Glyceraldehyde <=> D-Glycerate. D-Glyceraldehyde + NAD+ + H2O <=> D-Glycerate + NADH + H+ (R01752, EC 1.2.1.3). Catalysed by aldehyde dehydrogenase (NAD+): RL2745, pRL120630, pRL110154.
* D-Glycerate => 2-Phospho-D-glycerate. D-Glycerate + ATP <=> 2-Phospho-D-glycerate + ADP (R08572, EC 2.7.1.165). Catalysed by glycerate 2-kinase: RL2008, RL0994.
* Glycerol <=> D-Glyceraldehyde. Glycerol + NADP+ <=> D-Glyceraldehyde + NADPH + H+ (R01041, EC 1.1.1.2). Catalysed by alcohol dehydrogenase (NADP+): RL3212.
* Acyl-[acyl-carrier protein] => Acyl phosphate. Acyl-[acyl-carrier protein] + Orthophosphate <=> Acyl phosphate + Acyl-carrier protein (R12240, EC 2.3.1.274). Catalysed by phosphate acyltransferase: plsX (RL1638).
